Organism: Selaginella moellendorffii. PlantSEED functional roles with their genes and reactions; genes were assigned by protein similarity to curated Arabidopsis enzymes.

Arginase (EC 3.5.3.1)
  genes: 73545
  H2O + L-Arginine => Ornithine + Urea
Ornithine aminotransferase (EC 2.6.1.13)
  genes: 169863
  2-Oxoglutarate + Ornithine <=> L-Glutamate + L-Glutamate5-semialdehyde
Glutamate 5-kinase (EC 2.7.2.11)
  genes: 410685
  ATP + NADPH + L-Glutamate + H+ <=> NADP + ADP + Phosphate + L-Glutamate5-semialdehyde
Pyrroline-5-carboxylate reductase (EC 1.5.1.2)
  genes: 235312
  NADPH + 2 H+ + 1-Pyrroline-5-carboxylate => NADP + L-Proline

PlantSEED subsystem: Proline metabolism.
Class: Amino acids
MetaCyc pathways covered: L-arginine degradation VI (arginase 2 pathway); L-proline biosynthesis I; L-proline biosynthesis III